Organism: Vaccinium macrocarpon
Source: MapMan bin assignment (PLAZA 5.0)

Genes assigned to this bin (1):
- vmacro14471

MapMan bin: Amino acid metabolism > biosynthesis > glutamate family > glutamate-derived amino acids > arginine > carbamoyl phosphate synthetase heterodimer > large subunit
Identifier: 4.1.1.1.2.1.1
Parent bin: Amino acid metabolism > biosynthesis > glutamate family > glutamate-derived amino acids > arginine > carbamoyl phosphate synthetase heterodimer
